# beta-Alanine metabolism - Streptomyces profundus
KEGG pathway sprf00410
Organism: Streptomyces profundus (Prokaryotes > Bacteria > Actinomycetota > Streptomyces)
Derived from the reference map by orthology, which does not show that the pathway is active here.
Class: Metabolism > Metabolism of other amino acids

[Reactions]
- Propanoyl-CoA <=> Propenoyl-CoA. Propanoyl-CoA + Oxygen <=> Propenoyl-CoA + Hydrogen peroxide (R12356, EC 1.3.3.6). Catalysed by acyl-CoA oxidase: K4G22_20275.
- Propenoyl-CoA <=> 3-Hydroxypropionyl-CoA. 3-Hydroxypropionyl-CoA <=> Propenoyl-CoA + H2O (R03045, EC 4.2.1.17). Catalysed by enoyl-CoA hydratase: K4G22_06855, K4G22_30200; 3-hydroxyacyl-CoA dehydrogenase / enoyl-CoA hydratase / 3-hydroxybutyryl-CoA epimerase: K4G22_06840.
- 3-Oxopropanoate => Acetyl-CoA. 3-Oxopropanoate + CoA + NAD+ <=> Acetyl-CoA + CO2 + NADH + H+ (R00705, EC 1.2.1.18, 1.2.1.27). Catalysed by malonate-semialdehyde dehydrogenase (acetylating) / methylmalonate-semialdehyde dehydrogenase: K4G22_06665, K4G22_30180.
- 3-Oxopropanoate => Acetyl-CoA. 3-Oxopropanoate + CoA + NADP+ <=> Acetyl-CoA + CO2 + NADPH + H+ (R00706, EC 1.2.1.18). Catalysed by malonate-semialdehyde dehydrogenase (acetylating) / methylmalonate-semialdehyde dehydrogenase: K4G22_06665, K4G22_30180.
- beta-Alanine <=> 3-Oxopropanoate. beta-Alanine + 2-Oxoglutarate <=> 3-Oxopropanoate + L-Glutamate (R00908, EC 2.6.1.19, 2.6.1.55). Catalysed by 4-aminobutyrate aminotransferase / (S)-3-amino-2-methylpropionate transaminase / 5-aminovalerate transaminase: gabT (K4G22_24130); taurine---2-oxoglutarate transaminase: K4G22_06670.
- beta-Alanine => Pantothenate. ATP + (R)-Pantoate + beta-Alanine <=> AMP + Diphosphate + Pantothenate (R02473, EC 6.3.2.1). Catalysed by pantoate--beta-alanine ligase: panC (K4G22_16635).
- L-Aspartate => beta-Alanine. L-Aspartate <=> beta-Alanine + CO2 (R00489, EC 4.1.1.11). Catalysed by aspartate 1-decarboxylase: K4G22_24565.
- 3-Ureidopropionate <=> beta-Alanine. 3-Ureidopropionate + H2O <=> beta-Alanine + CO2 + Ammonia (R00905, EC 3.5.1.6). Catalysed by beta-ureidopropionase / N-carbamoyl-L-amino-acid hydrolase: K4G22_18695.
- 3-Aminopropanal => beta-Alanine. 3-Aminopropanal + NAD+ + H2O <=> beta-Alanine + NADH + H+ (R00904, EC 1.2.1.3). Catalysed by aldehyde dehydrogenase (NAD+): K4G22_09990.
- 4-Aminobutyraldehyde => 4-Aminobutanoate. 4-Aminobutyraldehyde + NAD+ + H2O <=> 4-Aminobutanoate + NADH + H+ (R02549, EC 1.2.1.3). Catalysed by aldehyde dehydrogenase (NAD+): K4G22_09990.
